MapMan bin: Cellular respiration > oxidative phosphorylation > NADH dehydrogenase complex > module Q (electron output) > component NQO5
Species: Triticum turgidum
Database: MapMan bin assignment (PLAZA 5.0)
Identifier: 2.4.1.2.2
Parent bin: Cellular respiration > oxidative phosphorylation > NADH dehydrogenase complex > module Q (electron output)

Genes assigned to this bin (10):
TRITD1Bv1G221610, TRITD2Bv1G011890, TRITD2Bv1G044690, TRITD2Bv1G129900, TRITD2Bv1G203930, TRITD3Bv1G245270, TRITD4Av1G087020, TRITD4Av1G180210, TRITD5Av1G087910, TRITD6Bv1G095390
